Quinolate metabolism in Neomonachus schauinslandi

Class: Secondary metabolite metabolism. Proteins placed by automatic annotation (unreviewed entries).

Member: aminocarboxymuconate-semialdehyde decarboxylase (EC 4.1.1.45). Genes: ACMSD (A0A2Y9HIE1)
  (2Z,4Z)-2-amino-3-carboxymuconate 6-semialdehyde + H(+) = 2-aminomuconate 6-semialdehyde + CO2 [RHEA:16557]
